Vesicle trafficking > post-Golgi trafficking > target membrane fusion > membrane fusion complexes > Qa-type SNARE components > SYP1-group component
Sorghum bicolor, MapMan bin assignment (PLAZA 5.0)

Identifier: 22.3.5.1.1.1
Parent bin: Vesicle trafficking > post-Golgi trafficking > target membrane fusion > membrane fusion complexes > Qa-type SNARE components

Genes assigned to this bin (8):
- LOC8082946 (syntaxin-124)
- LOC8084751 (syntaxin-121)
- LOC8081160 (syntaxin-132)
- LOC8060509 (syntaxin-related protein KNOLLE)
- LOC8083912 (syntaxin-121)
- LOC8084063 (putative syntaxin-131)
- LOC8079327 (syntaxin-124)
- LOC8067228 (syntaxin-132)
